A KEGG organism pathway
Organism: Candidatus Lokiarchaeum sp. GC14_75 (Prokaryotes > Archaea > Promethearchaeota > Lokiarchaeum)
The steps and any description are KEGG's general ones. This genome's genes are matched to them by orthology.

## Reaction sequence 1 (genes listed for only part of it)
1) D-Fructose 6-phosphate <=> D-arabino-Hex-3-ulose 6-phosphate. Reaction R05339. No gene is listed for this step.
2) D-arabino-Hex-3-ulose 6-phosphate <=> D-Ribulose 5-phosphate. D-Ribulose 5-phosphate + Formaldehyde <=> D-arabino-Hex-3-ulose 6-phosphate (R05338, EC 4.1.2.43). Catalysed by bifunctional enzyme Fae/Hps: Lokiarch_06870, Lokiarch_17920, Lokiarch_47420.
3) D-Ribulose 5-phosphate <=> D-Ribose 5-phosphate. D-Ribose 5-phosphate <=> D-Ribulose 5-phosphate (R01056, EC 5.3.1.6). Catalysed by ribose 5-phosphate isomerase A: rpiA (Lokiarch_14590).

## Further reactions
D-Fructose 6-phosphate <=> alpha-D-Glucose 6-phosphate. alpha-D-Glucose 6-phosphate <=> D-Fructose 6-phosphate (R13199, EC 5.3.1.9). Catalysed by glucose-6-phosphate isomerase: pgi_1 (Lokiarch_08040), pgi_2 (Lokiarch_21890).
alpha-D-Glucose 6-phosphate <=> beta-D-Glucose 6-phosphate (R02739, EC 5.3.1.9). Catalysed by glucose-6-phosphate isomerase: pgi_1, pgi_2.
D-Fructose 6-phosphate => D-Fructose 1,6-bisphosphate. ATP + D-Fructose 6-phosphate <=> ADP + D-Fructose 1,6-bisphosphate (R00756, EC 2.7.1.11). Catalysed by ATP-dependent phosphofructokinase / diphosphate-dependent phosphofructokinase: pfkA1 (Lokiarch_20670), pfp (Lokiarch_47470).
D-Fructose 1,6-bisphosphate <=> D-Glyceraldehyde 3-phosphate. D-Fructose 1,6-bisphosphate <=> Glycerone phosphate + D-Glyceraldehyde 3-phosphate (R01068, EC 4.1.2.13). Catalysed by fructose-bisphosphate aldolase, class I: Lokiarch_20080, fbaB (Lokiarch_21200); fructose-bisphosphate aldolase / 2-amino-3,7-dideoxy-D-threo-hept-6-ulosonate synthase: aroA'_1 (Lokiarch_06380), aroA'_2 (Lokiarch_41970).
D-Ribose 5-phosphate <=> 5-Phospho-alpha-D-ribose 1-diphosphate. ATP + D-Ribose 5-phosphate <=> AMP + 5-Phospho-alpha-D-ribose 1-diphosphate (R01049, EC 2.7.6.1). Catalysed by ribose-phosphate pyrophosphokinase: prs_1 (Lokiarch_26810).
D-Glyceraldehyde => D-Glycerate. D-Glyceraldehyde + H2O + Oxidized ferredoxin <=> D-Glycerate + H+ + Reduced ferredoxin (R08571, EC 1.2.7.5). Catalysed by aldehyde:ferredoxin oxidoreductase: aor_1 (Lokiarch_00190), aor_2 (Lokiarch_00270), aor_3 (Lokiarch_02580), aor_4 (Lokiarch_11180), aor_5 (Lokiarch_30430), aor_6 (Lokiarch_30890), aor_7 (Lokiarch_36440), aor_8 (Lokiarch_45800), aor_9 (Lokiarch_46020), aor_10 (Lokiarch_47180), aor_11 (Lokiarch_52390).
D-Fructose 6-phosphate <=> D-Fructose 1,6-bisphosphate. Diphosphate + D-Fructose 6-phosphate <=> Orthophosphate + D-Fructose 1,6-bisphosphate (R00764, EC 2.7.1.90). Catalysed by ATP-dependent phosphofructokinase / diphosphate-dependent phosphofructokinase: pfkA1, pfp.
alpha-D-Glucose 6-phosphate <=> beta-D-Fructose 6-phosphate (R02740, EC 5.3.1.9). Catalysed by glucose-6-phosphate isomerase: pgi_1, pgi_2.
D-Glycerate => 2-Phospho-D-glycerate. D-Glycerate + ATP <=> 2-Phospho-D-glycerate + ADP (R08572, EC 2.7.1.165). Catalysed by glycerate 2-kinase: gck (Lokiarch_37940).
D-Ribose <=> D-Ribose 5-phosphate. ATP + D-Ribose <=> ADP + D-Ribose 5-phosphate (R01051, EC 2.7.1.15). Catalysed by ribokinase: rbsK (Lokiarch_24090).
alpha-D-Ribose 1-phosphate <=> D-Ribose 5-phosphate (R01057, EC 5.4.2.2). Catalysed by phosphomannomutase / phosphoglucomutase: glmM_2 (Lokiarch_24240).
Deoxyribose <=> 2-Deoxy-D-ribose 5-phosphate. 2-Deoxy-D-ribose 5-phosphate + ADP <=> Deoxyribose + ATP (R02750, EC 2.7.1.15). Catalysed by ribokinase: rbsK.
D-Ribose 1,5-bisphosphate => 5-Phospho-alpha-D-ribose 1-diphosphate. D-Ribose 1,5-bisphosphate + ATP <=> 5-Phospho-alpha-D-ribose 1-diphosphate + ADP (R06836, EC 2.7.4.23). Catalysed by ribose 1,5-bisphosphokinase: phnN_1 (Lokiarch_24840), phnN_2 (Lokiarch_37780).
D-Ribose 1,5-bisphosphate <=> D-Ribulose 1,5-bisphosphate (R10555, EC 5.3.1.29). Catalysed by ribose 1,5-bisphosphate isomerase: Lokiarch_30180.

This pathway is Pentose phosphate pathway - Candidatus Lokiarchaeum sp. GC14_75.
KEGG pathway loki00030
Class: Metabolism > Carbohydrate metabolism

The pentose phosphate pathway is a process of glucose turnover that produces NADPH as reducing equivalents and pentoses as essential parts of nucleotides. There are two different phases in the pathway. One is irreversible oxidative phase in which glucose-6P is converted to ribulose-5P by oxidative decarboxylation, and NADPH is generated. The other is reversible non-oxidative phase in which phosphorylated sugars are interconverted to generate xylulose-5P, ribulose-5P, and ribose-5P. Phosphoribosyl pyrophosphate (PRPP) formed from ribose-5P is an activated compound used in the biosynthesis of histidine and purine/pyrimidine nucleotides. This pathway map also shows the Entner-Doudoroff pathway where 6-P-gluconate is dehydrated and then cleaved into pyruvate and glyceraldehyde-3P.

## Modules complete in this genome
PRPP biosynthesis, ribose-5P => PRPP (M00005)
